Organism: Enterococcus termitis. Proteins placed by automatic annotation (unreviewed entries).

Sub-pathway: nicotinate D-ribonucleotide from nicotinate
Step 1 of 1: nicotinate phosphoribosyltransferase (EC 6.3.4.21). Genes: BCR25_07750 (A0A1E5GI77)
  5-phospho-alpha-D-ribose 1-diphosphate + nicotinate + ATP + H2O = nicotinate beta-D-ribonucleotide + ADP + phosphate + diphosphate [RHEA:36163]

Sub-pathway: deamido-NAD(+) from nicotinate D-ribonucleotide
Step 1 of 1: nicotinate-nucleotide adenylyltransferase (EC 2.7.7.18). Genes: nadD (BCR25_13855, A0A1E5H4V7)
  nicotinate beta-D-ribonucleotide + ATP + H(+) = deamido-NAD(+) + diphosphate [RHEA:22860]

Sub-pathway: NAD(+) from deamido-NAD(+) (ammonia route)
Step 1 of 1: NAD(+) synthase (EC 6.3.1.5). Genes: nadE (BCR25_07745, A0A1E5GI67)
  deamido-NAD(+) + NH4(+) + ATP = AMP + diphosphate + NAD(+) + H(+) [RHEA:21188]

Sub-pathway: quinolinate from L-kynurenine
Step 2 of 3: kynureninase (EC 3.7.1.3). Genes: kynU (BCR25_12625, A0A1E5G812)
  3-hydroxy-L-kynurenine + H2O = 3-hydroxyanthranilate + L-alanine + H(+) [RHEA:25143]
  L-kynurenine + H2O = anthranilate + L-alanine + H(+) [RHEA:16813]

Pathway: NAD(+) biosynthesis (cofactor biosynthesis) in Enterococcus termitis.
